Pathway: Sulfur relay system - Thiothrix lacustris
KEGG pathway tlc04122
Organism: Thiothrix lacustris (Prokaryotes > Bacteria > other Gammaproteobacteria > Thiothrix)
The steps and any description are KEGG's general ones. This genome's genes are matched to them by orthology.
Class: Genetic Information Processing > Folding, sorting and degradation

Ubiquitin and ubiquitin-like proteins (Ubls) are signalling messengers that control many cellular functions, such as cell proliferation, apoptosis, and DNA repair. It is suggested that Ub-protein modification evolved from prokaryotic sulfurtransfer systems. Molybdenum cofactor (Moco) and thiamin are sulfur-containing cofactors whose biosynthesis includes a key sulfur transfer step that uses unique sulfur carrier proteins, MoaD and ThiS. Ubiquitin, MoaD, and ThiS are all structurally related proteins whose C-termini are activated through adenylation by homologous E1-like enzymes. s2T biosynthesis may share similar chemistry with Moco and thiamin synthesis. In Saccharomyces cerevisiae, Urm1 and Uba4 function as part of a ubl protein conjugation system, though they have sequence homology to bacterial sulfur-transfer enzymes and the ability to function in sulfur transfer.

[Interactions and regulation (reference wiring, genes placed by orthology)]
RCF98_04205 [iscS] activates RCF98_10080 [tusA].
RCF98_10080 [tusA] activates tusD.
tusD activates tusC and RCF98_16290 [tusE]/RCF98_16490 [tusE].
RCF98_16290 [tusE]/RCF98_16490 [tusE] activates mnmA/RCF98_08490 [mnmA] by binding.
RCF98_10245 [moaD] binds RCF98_17345 [moeB].
RCF98_10245 [moaD] activates RCF98_10250 [MOCS2B].
RCF98_04205 [iscS] activates RCF98_17345 [moeB].
tusB activates tusC.

[Genes]
RCF98_04205: IscS subfamily cysteine desulfurase [K04487; EC 2.8.1.7]
RCF98_10080: sulfurtransferase TusA family protein [K04085; EC 2.8.1.-]
tusB (RCF98_13415): sulfurtransferase complex subunit TusB [K07237]
tusC (RCF98_13410): sulfurtransferase complex subunit TusC [K07236]
tusD (RCF98_13405): sulfurtransferase complex subunit TusD [K07235; EC 2.8.1.-]
RCF98_16290: TusE/DsrC/DsvC family sulfur relay protein [K11179; EC 2.8.1.-]
RCF98_16490: TusE/DsrC/DsvC family sulfur relay protein [K11179; EC 2.8.1.-]
mnmA (RCF98_00880): tRNA 2-thiouridine(34) synthase MnmA [K00566; EC 2.8.1.13]
RCF98_08490: tRNA (5-methylaminomethyl-2-thiouridylate)-methyltransferase [K00566; EC 2.8.1.13]
RCF98_10250: molybdenum cofactor biosynthesis protein MoaE [K03635; EC 2.8.1.12]
moaA (RCF98_07420): GTP 3',8-cyclase MoaA [K03639; EC 4.1.99.22]
moaA (RCF98_08495): GTP 3',8-cyclase MoaA [K03639; EC 4.1.99.22]
RCF98_10245: MoaD/ThiS family protein [K03636]
RCF98_17345: molybdopterin-synthase adenylyltransferase MoeB [K21029; EC 2.7.7.80]
moaC (RCF98_10255): cyclic pyranopterin monophosphate synthase MoaC [K03637; EC 4.6.1.17]
mog (RCF98_08355): molybdopterin adenylyltransferase [K03831; EC 2.7.7.75]
thiS (RCF98_07335): sulfur carrier protein ThiS [K03154]
